UDP-N-acetyl-alpha-D-glucosamine biosynthesis in Mangrovimicrobium sediminis

Class: Nucleotide-sugar biosynthesis. Proteins placed by automatic annotation (unreviewed entries).

Sub-pathway: UDP-N-acetyl-alpha-D-glucosamine from N-acetyl-alpha-D-glucosamine 1-phosphate
Step 1 of 1: UDP-N-acetylglucosamine diphosphorylase (EC 2.7.7.23); glucosamine-1-phosphate N-acetyltransferase (EC 2.3.1.157). Genes: glmU (E4634_14755, A0A4Z0LZG0)
  N-acetyl-alpha-D-glucosamine 1-phosphate + UTP + H(+) = UDP-N-acetyl-alpha-D-glucosamine + diphosphate [RHEA:13509]
  alpha-D-glucosamine 1-phosphate + acetyl-CoA = N-acetyl-alpha-D-glucosamine 1-phosphate + CoA + H(+) [RHEA:13725]
